Organism: Candida tropicalis MYA-3404. Proteins placed by automatic annotation (unreviewed entries).

Sub-pathway: L-glutamate from L-proline
Step 2 of 2: L-glutamate gamma-semialdehyde dehydrogenase (EC 1.2.1.88). Genes: CTRG_06088 (C5MJ45)
  L-glutamate 5-semialdehyde + NAD(+) + H2O = L-glutamate + NADH + 2 H(+) [RHEA:30235]

Pathway: L-proline degradation into L-glutamate (amino-acid degradation) in Candida tropicalis MYA-3404.
